Organism: Nelumbo nucifera
Source: SacredlotusCyc enzyme list, placed on PMN pathways by enzyme name (computationally predicted pathway/genome database)

Steps:
1. a CDP-diacylglycerol + L-serine => CMP + a phosphatidylserine + H+ (EC 2.7.8.8)
   enzyme: phosphatidylserine synthase, encoded by LOC104613331
2. a phosphatidylserine + H+ => a phosphatidylethanolamine + CO2 (EC 4.1.1.65)
   enzyme: phosphatidylserine decarboxylase, encoded by LOC104599579, LOC104602382

Genes (3): LOC104613331, LOC104599579, LOC104602382

The pathway described above is: phosphatidylserine and phosphatidylethanolamine biosynthesis I

Identifier: PWY-5669
Pathway class: Phosphatidylethanolamine Biosynthesis; Phosphatidylserine Biosynthesis
Linked pathways: glycerone phosphate -> glycolysis I (from glucose 6-phosphate); a CDP-diacylglycerol -> CDP-diacylglycerol biosynthesis I
Evidence in the reference record: experimental

Summary (from the reference record of this pathway):
Phospholipids are the major structural components of biological membranes in plants, animals, and yeasts. In plants, phospholipids predominate extra-chloroplast membranes including the plasma membrane, mitochondria membrane, endoplasmic reticulum, and microsomal membrane, with phosphatidylcholine and phosphatidylethanolamine being the major constituents. Phospholipids are mostly synthesized in the endoplasmic reticulum membrane. Once synthesized, they are transported to other phospholipid containing membranes. There are at least three different pathways contribute to phosphatidylethanolamine biosynthesis, the decarboxylation pathway (depicted here), the phosphoethanolamine transfer pathway (phosphatidylethanolamine biosynthesis II), and the base (head group) exchange reaction (an L-1-phosphatidylethanolamine + L-serine → a 3-O-sn-phosphatidyl-L-serine + ethanolamine). The phosphoethanolamine transfer pathway (phosphatidylethanolamine biosynthesis II) is believed to be the major pathway in phosphatidylserine biosynthesis.
